MapMan bin: Cellular respiration > tricarboxylic acid cycle > succinyl-CoA ligase heterodimer > subunit beta
Species: Solanum tuberosum
Database: MapMan bin assignment (PLAZA 5.0)
Identifier: 2.3.5.2
Parent bin: Cellular respiration > tricarboxylic acid cycle > succinyl-CoA ligase heterodimer

Genes assigned to this bin (1):
- LOC102577781 (succinyl-CoA ligase [ADP-forming] subunit beta, mitochondrial)
